DUMP biosynthesis in Clostridium neonatale

Class: Pyrimidine metabolism. Proteins placed by automatic annotation (unreviewed entries).

Sub-pathway: dUMP from dCTP
Step 1 of 1: dCTP deaminase (dUMP-forming) (EC 3.5.4.30). Genes: dcd (CQ394_12455, A0A2A7MLS9)
  dCTP + 2 H2O = dUMP + NH4(+) + diphosphate [RHEA:19205]

Sub-pathway: dUMP from dCTP (dUTP route)
Step 2 of 2: dUTP diphosphatase (EC 3.6.1.23). Genes: dut (CQ394_11385, A0A2A7ML82)
  dUTP + H2O = dUMP + diphosphate + H(+) [RHEA:10248]
